Secondary metabolism > terpenoids > carotenoid biosynthesis > carotenes > lycopene beta cyclase (LCY-b)
Acer truncatum, MapMan bin assignment (PLAZA 5.0)

Identifier: 9.1.6.1.6
Parent bin: Secondary metabolism > terpenoids > carotenoid biosynthesis > carotenes

Genes assigned to this bin (2):
- Atru.chr1.1482
- Atru.chr3.3179
